Transport, Outer Membrane Porin in Sphingobium lactosutens DS20
Subsystem of EMBL GEMs Sphingobium lactosutens DS20, a genome-scale metabolic model of Sphingobium lactosutens DS20. It holds 77 reactions and 3 genes.
The model file names no subsystems; reactions are grouped by the subsystem or pathway that their identifiers have in BiGG, VMH, KEGG or MetaCyc, so a group may be only a fragment of its pathway.

reaction | equation | compartment | EC | gene rule | PMID
3 hydroxyphenylacetic acid transport via diffusion extracellular to periplasm | 3 Hydroxyphenylacetic acid [extracellular space] <=> 3 Hydroxyphenylacetic acid [periplasm] | several | - | WP_021224538.1 | -
LalaDgluMdap (tripeptide) transport via diffusion (extracellular to periplasm) | L-alanine-D-glutamate-meso-2,6-diaminoheptanedioate [extracellular space] <=> L-alanine-D-glutamate-meso-2,6-diaminoheptanedioate [periplasm] | several | - | - | -
LalaDgluMdapDala (pentapeptide) transport via diffusion (extracellular to periplasm) | L-alanine-D-glutamate-meso-2,6-diaminoheptanedioate-D-alanine [extracellular space] <=> L-alanine-D-glutamate-meso-2,6-diaminoheptanedioate-D-alanine [periplasm] | several | - | - | -
Acetate transport via diffusion (extracellular to periplasm) | Acetate [extracellular space] <=> Acetate [periplasm] | several | - | WP_021226729.1 | -
D-alanyl-D-alanine (DalaDala) transport via diffusion (extracellular to periplasm) | D-Alanyl-D-alanine [extracellular space] <=> D-Alanyl-D-alanine [periplasm] | several | - | - | -
Arsenite transport via diffusion (extracellular to periplasm) | Arsenite [extracellular space] <=> Arsenite [periplasm] | several | - | - | -
L-aspartate transport via diffusion (extracellular to periplasm) | L-Aspartate [extracellular space] <=> L-Aspartate [periplasm] | several | - | - | -
Butanesulfonate transport via diffusion (extracellular to periplasm) | Butanesulfonate [extracellular space] <=> Butanesulfonate [periplasm] | several | - | WP_021226729.1 | -
Butyrate transport via diffusion (extracellular to periplasm) | Butyrate (n-C4:0) [extracellular space] <=> Butyrate (n-C4:0) [periplasm] | several | - | WP_021226729.1 | -
Calcium (Ca+2) transport via diffusion (extracellular to periplasm) | Calcium [extracellular space] <=> Calcium [periplasm] | several | 3.6.3.8 | WP_021226729.1 | -
Cadmium (Cd+2) transport via diffusion (extracellular to periplasm) | Cadmium [extracellular space] <=> Cadmium [periplasm] | several | - | WP_021226729.1 | -
L-Cysteinylglycine transport via diffusion (extracellular to periplasm) | Cys-Gly [extracellular space] <=> Cys-Gly [periplasm] | several | - | - | -
Choline transport via diffusion (extracellular to periplasm) | Choline [extracellular space] <=> Choline [periplasm] | several | - | - | -
Citrate transport via diffusion (extracellular to periplasm) | Citrate [extracellular space] <=> Citrate [periplasm] | several | - | - | -
Cellobiose transport transport via diffusion extracellular to periplasm | Cellobiose [extracellular space] <=> Cellobiose [periplasm] | several | - | WP_021224538.1 | -
Cellobiose transport via permease | Cellobiose [periplasm] => Cellobiose [cytosol] | several | - | - | -
Chloride (Cl-1) transport via diffusion (extracellular to periplasm) | Chloride [extracellular space] <=> Chloride [periplasm] | several | - | WP_021226729.1 | -
CO2 transport via diffusion (extracellular to periplasm) | CO2 [extracellular space] <=> CO2 [periplasm] | several | - | WP_021226729.1 | -
Cobalt (Co+2) transport via diffusion (extracellular to periplasm) | Co2+ [extracellular space] <=> Co2+ [periplasm] | several | - | WP_021226729.1 | -
Copper (Cu+2) transport via diffusion (extracellular to periplasm) | Cu2+ [extracellular space] <=> Cu2+ [periplasm] | several | - | WP_021226729.1 | -
Copper (Cu+1) transport via diffusion (extracellular to periplasm) | Cu+ [extracellular space] <=> Cu+ [periplasm] | several | - | WP_021226729.1 | -
L-cysteine transport via diffusion (extracellular to periplasm) | L-Cysteine [extracellular space] <=> L-Cysteine [periplasm] | several | - | - | -
D-arabinose transport via diffusion (extracellular to periplasm) | D Arabinose [extracellular space] <=> D Arabinose [periplasm] | several | - | WP_021224538.1 | -
Decanoate transport via diffusion (extracellular to periplasm) | Decanoate (n-C10:0) [extracellular space] <=> Decanoate (n-C10:0) [periplasm] | several | - | - | -
Ethanol transport via diffusion (extracellular to periplasm) | Ethanol [extracellular space] <=> Ethanol [periplasm] | several | - | WP_021226729.1 | -
Iron (II) transport via diffusion (extracellular to periplasm) | Fe2+ [extracellular space] <=> Fe2+ [periplasm] | several | - | WP_021226729.1 | -
Iron (III) transport via diffusion (extracellular to periplasm) | Fe3+ [extracellular space] <=> Fe3+ [periplasm] | several | - | WP_021226729.1 | -
Formate transport via diffusion (extracellular to periplasm) | Formate [extracellular space] <=> Formate [periplasm] | several | - | WP_021226729.1 | -
D-fructose transport via diffusion (extracellular to periplasm) | D-Fructose [extracellular space] <=> D-Fructose [periplasm] | several | - | - | -
L-fucose transport via diffusion (extracellular to periplasm) | L-Fucose [extracellular space] <=> L-Fucose [periplasm] | several | - | - | -
Fumarate transport via diffusion (extracellular to periplasm) | Fumarate [extracellular space] <=> Fumarate [periplasm] | several | - | - | -
Glycero-3-phosphoethanolamine transport via diffusion (extracellular to periplasm) | Sn-Glycero-3-phosphoethanolamine [extracellular space] <=> Sn-Glycero-3-phosphoethanolamine [periplasm] | several | - | - | -
Glycerophoglycerol transport via diffusion (extracellular to periplasm) | Glycerophosphoglycerol [extracellular space] <=> Glycerophosphoglycerol [periplasm] | several | - | - | -
D-galactose transport via diffusion (extracellular to periplasm) | D-Galactose [extracellular space] <=> D-Galactose [periplasm] | several | - | - | -
D-galacturonate transport via diffusion (extracellular to periplasm) | D-Galacturonate [extracellular space] <=> D-Galacturonate [periplasm] | several | - | WP_021226729.1 | -
D-glucuronat transport via diffusion (extracellular to periplasm) | D-Glucuronate [extracellular space] <=> D-Glucuronate [periplasm] | several | - | WP_021226729.1 | -
Glycine betaine transport via diffusion (extracellular to periplasm) | Glycine betaine [extracellular space] <=> Glycine betaine [periplasm] | several | - | - | -
Glycerol-3-phosphate transport via diffusion (extracellular to periplasm) | Glycerol 3-phosphate [extracellular space] <=> Glycerol 3-phosphate [periplasm] | several | - | - | -
Glycerol transport via diffusion (extracellular to periplasm) | Glycerol [extracellular space] <=> Glycerol [periplasm] | several | - | WP_021226729.1 | -
H2O transport via diffusion (extracellular to periplasm) | H2O [extracellular space] <=> H2O [periplasm] | several | - | WP_021226273.1 or WP_021226729.1 (can also be spontaneous) | -
H2s transport via diffusion (extracellular to periplasm) | Hydrogen sulfide [extracellular space] <=> Hydrogen sulfide [periplasm] | several | - | - | -
Hydrogen transport via diffusion (extracellular to periplasm) | H2 [extracellular space] <=> H2 [periplasm] | several | - | WP_021226729.1 | -
3-hydroxycinnamic acid transport via diffusion (extracellular to periplasm) | 3-hydroxycinnamic acid [extracellular space] <=> 3-hydroxycinnamic acid [periplasm] | several | - | - | -
L-homoserine transport via diffusion (extracellular to periplasm) | L-Homoserine [extracellular space] <=> L-Homoserine [periplasm] | several | - | - | -
3-(3-hydroxyphenyl)propionate transport via diffusion (extracellular to periplasm) | 3-(3-hydroxy-phenyl)propionate [extracellular space] <=> 3-(3-hydroxy-phenyl)propionate [periplasm] | several | - | - | -
Proton transport via diffusion (extracellular to periplasm) | H+ [extracellular space] <=> H+ [periplasm] | several | - | WP_021226729.1 | -
Hypoxanthine transport via diffusion (extracellular to periplasm) | Hypoxanthine [extracellular space] <=> Hypoxanthine [periplasm] | several | - | WP_021226729.1 | -
Citrate transport via diffusion extracellular to periplasm | Isocitrate [extracellular space] <=> Isocitrate [periplasm] | several | - | - | -
L-isoleucine transport via diffusion (extracellular to periplasm) | L-Isoleucine [extracellular space] <=> L-Isoleucine [periplasm] | several | - | WP_021226729.1 | -
Potassium transport via diffusion (extracellular to periplasm) | Potassium [extracellular space] <=> Potassium [periplasm] | several | - | WP_021226729.1 | -
L-leucine transport via diffusion (extracellular to periplasm) | L-Leucine [extracellular space] <=> L-Leucine [periplasm] | several | - | WP_021226729.1 | -
D-Malate transport via diffusion (extracellular to periplasm) | D-Malate [extracellular space] <=> D-Malate [periplasm] | several | - | - | -
Methanol transport via diffusion (extracellular to periplasm) | Methanol [extracellular space] <=> Methanol [periplasm] | several | - | WP_021226729.1 | -
Magnesium (Mg+2) transport via diffusion (extracellular to periplasm) | Magnesium [extracellular space] <=> Magnesium [periplasm] | several | - | WP_021226729.1 | -
Manganese (Mn+2) transport via diffusion (extracellular to periplasm) | Mn2+ [extracellular space] <=> Mn2+ [periplasm] | several | - | WP_021226729.1 | -
Molybdate transport via diffusion (extracellular to periplasm) | Molybdate [extracellular space] <=> Molybdate [periplasm] | several | - | WP_021226729.1 | -
Nitrious oxide transport via diffusion (extracellular to periplasm) | Nitrous oxide [extracellular space] <=> Nitrous oxide [periplasm] | several | - | - | -
Sodium transport via diffusion (extracellular to periplasm) | Sodium [extracellular space] <=> Sodium [periplasm] | several | - | WP_021226729.1 | -
Ammonia transport via diffusion (extracellular to periplasm) | Ammonium [extracellular space] <=> Ammonium [periplasm] | several | - | WP_021226729.1 (can also be spontaneous) | -
Nickel transport via diffusion (extracellular to periplasm) | Nickel [extracellular space] <=> Nickel [periplasm] | several | - | WP_021226729.1 | -
Nitrite transport via diffusion (extracellular to periplasm) | Nitrite [extracellular space] <=> Nitrite [periplasm] | several | - | WP_021226729.1 | -
Nitrate transport via diffusion (extracellular to periplasm) | Nitrate [extracellular space] <=> Nitrate [periplasm] | several | - | WP_021226729.1 | -
Oxaloacetate transport via diffusion extracellular to periplasm | Oxaloacetate [extracellular space] <=> Oxaloacetate [periplasm] | several | 5.3.2.2 | - | -
Octanoate transport via diffusion (extracellular to periplasm) | Octanoate (n-C8:0) [extracellular space] <=> Octanoate (n-C8:0) [periplasm] | several | - | - | -
Orotate transport via diffusion (extracellular to periplasm) | Orotate [extracellular space] <=> Orotate [periplasm] | several | - | - | -
Phosphate transport via diffusion (extracellular to periplasm) | Phosphate [extracellular space] <=> Phosphate [periplasm] | several | - | WP_021226729.1 | -
Propionate transport via diffusion | Propionate (n-C3:0) [extracellular space] <=> Propionate (n-C3:0) [periplasm] | several | - | WP_021226729.1 | -
L-Prolinylglycine transport via diffusion (extracellular to periplasm) | L-Prolinylglycine [extracellular space] <=> L-Prolinylglycine [periplasm] | several | - | - | -
Pyruvate transport via diffusion (extracellular to periplasm) | Pyruvate [extracellular space] <=> Pyruvate [periplasm] | several | - | WP_021226729.1 | -
Sulfite transport via diffusion (extracellular to periplasm) | Sulfite [extracellular space] <=> Sulfite [periplasm] | several | - | WP_021226729.1 | -
Sulfate transport via diffusion (extracellular to periplasm) | Sulfate [extracellular space] <=> Sulfate [periplasm] | several | - | WP_021226729.1 | -
Succinate transport via diffusion (extracellular to periplasm) | Succinate [extracellular space] <=> Succinate [periplasm] | several | - | - | -
Taurine transport via diffusion (extracellular to periplasm) | Taurine [extracellular space] <=> Taurine [periplasm] | several | - | WP_021226729.1 | -
Trehalose transport via diffusion (extracellular to periplasm) | Trehalose [extracellular space] <=> Trehalose [periplasm] | several | - | - | -
Thiosulfate transport via diffusion (extracellular to periplasm) | Thiosulfate [extracellular space] <=> Thiosulfate [periplasm] | several | - | WP_021226729.1 | -
L-valine transport via diffusion (extracellular to periplasm) | L-Valine [extracellular space] <=> L-Valine [periplasm] | several | - | WP_021226729.1 | -
Zinc (Zn+2) transport via diffusion (extracellular to periplasm) | Zinc [extracellular space] <=> Zinc [periplasm] | several | - | WP_021226729.1 | -

Genes: WP_021224538.1, WP_021226729.1, WP_021226273.1